MapMan bin: Photosynthesis > photophosphorylation > linear electron flow > ferredoxin electron carrier activities
Species: Aegilops tauschii
Database: MapMan bin assignment (PLAZA 5.0)
Identifier: 1.1.5.1
Parent bin: Photosynthesis > photophosphorylation > linear electron flow
Child terms with annotated genes: Photosynthesis > photophosphorylation > linear electron flow > ferredoxin electron carrier activities > NADP-reduction-targeted ferredoxin (Fd) (3); Photosynthesis > photophosphorylation > linear electron flow > ferredoxin electron carrier activities > non-NADP-reduction-targeted ferredoxin (FdC) (2)

Photosynthesis > photophosphorylation > linear electron flow > ferredoxin electron carrier activities > NADP-reduction-targeted ferredoxin (Fd) (3):
AET2Gv20668400 AET3Gv20834500 AET5Gv21149900

Photosynthesis > photophosphorylation > linear electron flow > ferredoxin electron carrier activities > non-NADP-reduction-targeted ferredoxin (FdC) (2):
- AET4Gv20024900
- AET4Gv20048300
